Lipid metabolism > galactolipid and sulfolipid biosynthesis > UDP-sulfoquinovose:DAG sulfoquinovosyltransferase
Acer truncatum, MapMan bin assignment (PLAZA 5.0)

Identifier: 5.3.7
Parent bin: Lipid metabolism > galactolipid and sulfolipid biosynthesis

Genes assigned to this bin (1):
- Atru.chr8.2207
